Prupe.2G253000 targets
Prunus persica, PlantRegMap

Method: promoter motif matches that lie in conserved elements or pass the FunTFBS conservation filter

Targets with a functional binding site (FunTFBS) (34):
Prupe.1G421500, Prupe.1G430600, Prupe.1G481200, Prupe.1G516100, Prupe.2G104700, Prupe.2G111900, Prupe.2G131100, Prupe.2G131200, Prupe.2G136600, Prupe.2G254300, Prupe.2G280700, Prupe.3G151800, Prupe.3G177000, Prupe.3G217200, Prupe.4G028900, Prupe.4G059000, Prupe.4G163900, Prupe.4G261700, Prupe.5G143700, Prupe.5G196900, Prupe.6G132600, Prupe.6G141400, Prupe.6G168700, Prupe.6G213200, Prupe.6G229000,
Prupe.6G362000, Prupe.7G027900, Prupe.7G135000, Prupe.7G153200, Prupe.7G161200, Prupe.7G214100, Prupe.8G057900, Prupe.8G162900, Prupe.8G268800

Targets with a motif in a conserved element (140):
Prupe.2G235500, Prupe.3G016900, Prupe.2G217900, Prupe.5G117500, Prupe.2G236600, Prupe.1G368300, Prupe.6G161200, Prupe.8G234300, Prupe.8G250500, Prupe.3G157000, Prupe.5G243300, Prupe.1G303100, Prupe.7G006900, Prupe.5G131600, Prupe.7G145400, Prupe.5G151800, Prupe.1G425800, Prupe.7G007900, Prupe.8G018000, Prupe.1G363500, Prupe.5G159200, Prupe.4G182900, Prupe.8G224900, Prupe.3G232000, Prupe.2G214000,
Prupe.6G086900, Prupe.3G315000, Prupe.5G063900, Prupe.3G302500, Prupe.5G193200, Prupe.1G144200, Prupe.5G151700, Prupe.5G102800, Prupe.8G085500, Prupe.2G215600, Prupe.5G007600, Prupe.5G208900, Prupe.4G095200, Prupe.6G038700, Prupe.3G010800, Prupe.6G237600, Prupe.4G023000, Prupe.2G314300, Prupe.7G073800, Prupe.7G006000, Prupe.1G240100, Prupe.3G198800, Prupe.6G170100, Prupe.1G529700, Prupe.8G119100,
Prupe.7G039400, Prupe.4G249800, Prupe.7G231600, Prupe.5G198000, Prupe.4G143100, Prupe.2G257500, Prupe.2G297400, Prupe.7G133200, Prupe.4G047200, Prupe.6G088700, Prupe.7G068100, Prupe.1G587100, Prupe.4G271000, Prupe.6G300300, Prupe.5G050300, Prupe.4G220500, Prupe.4G071900, Prupe.2G003200, Prupe.7G166500, Prupe.4G281700, Prupe.1G370800, Prupe.1G472700, Prupe.4G060800, Prupe.4G221100, Prupe.7G153700,
Prupe.4G068500, Prupe.6G339800, Prupe.3G272600, Prupe.2G129900, Prupe.1G405600, Prupe.1G078100, Prupe.8G083600, Prupe.6G097500, Prupe.5G118100, Prupe.7G039300, Prupe.4G197600, Prupe.5G184300, Prupe.6G322000, Prupe.6G132700, Prupe.1G173900, Prupe.4G130000, Prupe.5G233800, Prupe.3G313500, Prupe.3G195900, Prupe.1G062300, Prupe.4G055100, Prupe.4G000500, Prupe.7G191500, Prupe.1G529600, Prupe.6G048400,
Prupe.5G187000, Prupe.6G216300, Prupe.7G007500, Prupe.5G180200, Prupe.4G276300, Prupe.1G415200, Prupe.4G056700, Prupe.6G346800, Prupe.3G272700, Prupe.7G252100, Prupe.1G395300, Prupe.2G218400, Prupe.4G051200, Prupe.2G119000, Prupe.6G285800, Prupe.4G048400, Prupe.1G522800, Prupe.6G101800, Prupe.3G235900, Prupe.8G183300, Prupe.8G258500, Prupe.7G257400, Prupe.3G212800, Prupe.3G187000, Prupe.3G048000,
Prupe.7G145300, Prupe.1G510900, Prupe.5G090800, Prupe.2G270300, Prupe.5G114100, Prupe.7G234900, Prupe.6G220900, Prupe.2G073100, Prupe.8G082400, Prupe.2G326300, Prupe.1G009500, Prupe.6G148600, Prupe.1G263000, Prupe.1G018000, Prupe.2G319100
